One subsystem of Gut microbiome atlas model msp_0631, a genome-scale metabolic model of unclassified Clostridiales 5 (metagenomic species pangenome msp_0631): 14 reactions.
The model file names no subsystems; reactions are grouped by the subsystem or pathway that their identifiers have in BiGG, VMH, KEGG or MetaCyc, so a group may be only a fragment of its pathway.

1. 5,6,7,8-Tetrahydrofolate:NAD+ oxidoreductase, EC 1.5.1.3
   NADH + H+ + Dihydrofolate => NAD + Tetrahydrofolate  (cytosol)

2. Formate:tetrahydrofolate ligase (ADP-forming), EC 3.5.4.9, 6.3.4.3
   ATP + Formate + Tetrahydrofolate => ADP + Phosphate + 10-Formyltetrahydrofolate  (cytosol)

3. 10-Formyltetrahydrofolate:L-methionyl-tRNA N-formyltransferase, EC 2.1.2.9
   10-Formyltetrahydrofolate + L-Methionyl-tRNA => H+ + Tetrahydrofolate + N-Formylmethionyl-tRNA  (cytosol)

4. dihydrofolate reductase, EC 1.5.1.3
   2 NADP + Tetrahydrofolate => 2 NADPH + 2 H+ + Folate  (cytosol)

5. 5,6,7,8-Tetrahydrofolate:NAD+ oxidoreductase, EC 1.5.1.3
   2 NAD + Tetrahydrofolate <=> 2 NADH + 2 H+ + Folate  (cytosol)

6. 5,6,7,8-Tetrahydrofolate:NADP+ oxidoreductase, EC 1.5.1.3
   NADPH + H+ + Dihydrofolate => NADP + Tetrahydrofolate  (cytosol)

7. 5-methyltetrahydrofolate:NADP+ oxidoreductase, EC 1.5.1.20, 1.7.99.5
   NADPH + H+ + 5-10-Methylenetetrahydrofolate => NADP + 5-Methyltetrahydrofolate  (cytosol)

8. Dihydrofolate:NAD+ oxidoreductase, EC 1.5.1.3
   NAD + Dihydrofolate => NADH + H+ + Folate  (cytosol)

9. Dihydrofolate:NADP+ oxidoreductase, EC 1.5.1.3
   NADP + Dihydrofolate => NADPH + H+ + Folate  (cytosol)

10. 5-Formiminotetrahydrofolate ammonia-lyase (cyclizing), EC 4.3.1.4
   2 H+ + 5-Formiminotetrahydrofolate => NH3 + 5-10-Methenyltetrahydrofolate  (cytosol)

11. S-Aminomethyldihydrolipoylprotein:(6S)-tetrahydrofolate, EC 2.1.2.10
   H2O + 5-10-Methenyltetrahydrofolate <=> H+ + 5-Formyltetrahydrofolate  (cytosol)

12. 5-Formyltetrahydrofolate:L-glutamate N-formiminotransferase, EC 2.1.2.5
   L-Glutamate + 5-Formyltetrahydrofolate => H+ + Tetrahydrofolate + N-Formyl-L-glutamate  (cytosol)

13. rxn03005, EC 2.1.2.2
   H2O + 5-10-Methenyltetrahydrofolate + GAR => 2 H+ + Tetrahydrofolate + N-Formyl-GAR  (cytosol)

14. 5-methyltetrahydrofolate:NAD+ oxidoreductase, EC 1.5.1.20
   NADH + H+ + 5-10-Methylenetetrahydrofolate => NAD + 5-Methyltetrahydrofolate  (cytosol)

Subsystem: One carbon pool by folate